One subsystem of EMBL GEMs Desulfotomaculum ferrireducens GSS09, a genome-scale metabolic model of Desulfotomaculum ferrireducens GSS09: 14 reactions and 15 genes.
The model file names no subsystems; reactions are grouped by the subsystem or pathway that their identifiers have in BiGG, VMH, KEGG or MetaCyc, so a group may be only a fragment of its pathway.

reaction | equation | compartment | EC | gene rule | PMID
Aspartate kinase | L-Aspartate + ATP <=> 4-Phospho-L-aspartate + ADP | cytosol | 2.7.2.4 | WP_077713559.1 or WP_077714389.1 | -
Aspartate-semialdehyde dehydrogenase | L-Aspartate 4-semialdehyde + Nicotinamide adenine dinucleotide phosphate + Phosphate <=> 4-Phospho-L-aspartate + H+ + Nicotinamide adenine dinucleotide phosphate - reduced | cytosol | 1.2.1.11 | WP_077714390.1 | -
L-allo-threonine dehydrogenase | L-Allo-threonine + Nicotinamide adenine dinucleotide phosphate <=> L-2-Amino-3-oxobutanoate + H+ + Nicotinamide adenine dinucleotide phosphate - reduced | cytosol | 1.1.1.381 | - | -
Homoserine dehydrogenase (NADPH) | L-Homoserine + Nicotinamide adenine dinucleotide phosphate <=> L-Aspartate 4-semialdehyde + H+ + Nicotinamide adenine dinucleotide phosphate - reduced | cytosol | 1.1.1.3 | WP_077715526.1 | -
Dihydrodipicolinate synthase | L-Aspartate 4-semialdehyde + Pyruvate => 2,3-Dihydrodipicolinate + H+ + 2 H2O | cytosol | - | WP_077714388.1 | -
Dihydrodipicolinate reductase (NADPH) | 2,3-Dihydrodipicolinate + H+ + Nicotinamide adenine dinucleotide phosphate - reduced => Nicotinamide adenine dinucleotide phosphate + 2,3,4,5-Tetrahydrodipicolinate | cytosol | 1.3.1.26 | WP_077714393.1 | -
Tetrahydrodipicolinate succinylase | H2O + Succinyl-CoA + 2,3,4,5-Tetrahydrodipicolinate => Coenzyme A + N-Succinyl-2-L-amino-6-oxoheptanedioate | cytosol | 2.3.1.117 | - | -
Succinyldiaminopimelate transaminase | 2-Oxoglutarate + N-Succinyl-LL-2,6-diaminoheptanedioate <=> L-Glutamate + N-Succinyl-2-L-amino-6-oxoheptanedioate | cytosol | 2.6.1.17 | WP_077714096.1 or WP_077714362.1 or WP_077715540.1 | -
Homoserine kinase | ATP + L-Homoserine => ADP + H+ + O-Phospho-L-homoserine | cytosol | 2.7.1.39 | WP_077713558.1 | -
Threonine synthase | H2O + O-Phospho-L-homoserine => Phosphate + L-Threonine | cytosol | 4.2.3.1 | WP_077713808.1 | -
Succinyl-diaminopimelate desuccinylase | H2O + N-Succinyl-LL-2,6-diaminoheptanedioate => LL-2,6-Diaminoheptanedioate + Succinate | cytosol | 3.5.1.18 | - | -
Diaminopimelate epimerase | LL-2,6-Diaminoheptanedioate <=> Meso-2,6-Diaminoheptanedioate | cytosol | 5.1.1.7 | WP_077714095.1 | -
Diaminopimelate decarboxylase | Meso-2,6-Diaminoheptanedioate + H+ => CO2 + L-Lysine | cytosol | 4.1.1.20 | WP_077712641.1 or WP_077713524.1 | -
Lysine decarboxylase | H+ + L-Lysine => 1,5-Diaminopentane + CO2 | cytosol | 4.1.1.18 | WP_077712785.1 | -

Subsystem: Threonine and Lysine Metabolism